A KEGG organism pathway
Organism: Actinomyces radicidentis (Prokaryotes > Bacteria > Actinomycetota > Actinomyces)
Derived from the reference map by orthology, which does not show that the pathway is active here.

Reaction sequence 1
(1) L-Aspartate => Iminoaspartate. L-Aspartate + Oxygen <=> Iminoaspartate + Hydrogen peroxide (R00481, EC 1.4.3.16). Catalysed by L-aspartate oxidase: AXF14_08005.
(2) Iminoaspartate => Quinolinate. Quinolinate + 2 H2O + Orthophosphate <=> Iminoaspartate + Glycerone phosphate (R04292, EC 2.5.1.72). Catalysed by quinolinate synthase: AXF14_08010.
(3) Quinolinate => Nicotinate D-ribonucleotide. Nicotinate D-ribonucleotide + Diphosphate + CO2 <=> Quinolinate + 5-Phospho-alpha-D-ribose 1-diphosphate (R03348, EC 2.4.2.19). Catalysed by nicotinate-nucleotide pyrophosphorylase (carboxylating): AXF14_08000.
(4) Nicotinate D-ribonucleotide <=> Deamino-NAD+. ATP + Nicotinate D-ribonucleotide <=> Diphosphate + Deamino-NAD+ (R03005, EC 2.7.7.18). Catalysed by nicotinate-nucleotide adenylyltransferase: AXF14_12275.
(5) Deamino-NAD+ => NAD+. ATP + Deamino-NAD+ + L-Glutamine + H2O <=> AMP + Diphosphate + NAD+ + L-Glutamate (R00257, EC 6.3.5.1). Catalysed by NAD+ synthase (glutamine-hydrolysing): nadE (AXF14_03370).

Further reactions
- Succinate semialdehyde => Succinate. Succinate semialdehyde + NAD+ + H2O <=> Succinate + NADH + H+ (R00713, EC 1.2.1.16). Catalysed by succinate-semialdehyde dehydrogenase / glutarate-semialdehyde dehydrogenase: AXF14_00955, AXF14_10615.
- Succinate semialdehyde => Succinate. Succinate semialdehyde + NADP+ + H2O <=> Succinate + NADPH + H+ (R00714, EC 1.2.1.16, 1.2.1.79). Catalysed by succinate-semialdehyde dehydrogenase / glutarate-semialdehyde dehydrogenase: AXF14_00955, AXF14_10615.
- Nicotinate D-ribonucleotide <=> Nicotinate. Nicotinate D-ribonucleotide + Diphosphate + ADP + Orthophosphate <=> Nicotinate + 5-Phospho-alpha-D-ribose 1-diphosphate + ATP + H2O + H+ (R01724, EC 6.3.4.21). Catalysed by nicotinate phosphoribosyltransferase: AXF14_00105.
- Nicotinate D-ribonucleotide => Nicotinate D-ribonucleoside. Nicotinate D-ribonucleotide + H2O <=> Nicotinate D-ribonucleoside + Orthophosphate (R03346, EC 3.1.3.5). Catalysed by 5'-nucleotidase: AXF14_06275; 5'-nucleotidase: AXF14_08560.
- Nicotinate D-ribonucleoside <=> Nicotinate. Nicotinate D-ribonucleoside + Orthophosphate <=> Nicotinate + alpha-D-Ribose 1-phosphate + H+ (R02295, EC 2.4.2.1). Catalysed by purine-nucleoside phosphorylase: AXF14_00565; purine-nucleoside phosphorylase: deoD (AXF14_12100).
- Deamino-NAD+ => Nicotinate D-ribonucleotide. Deamino-NAD+ + H2O <=> AMP + Nicotinate D-ribonucleotide (R03004, EC 3.6.1.22). Catalysed by NAD+ diphosphatase: AXF14_00765.
- Nicotinamide => Nicotinate. Nicotinamide + H2O <=> Nicotinate + Ammonia (R01268, EC 3.5.1.19). Catalysed by nicotinamidase/pyrazinamidase: AXF14_03045.
- NAD+ => Nicotinamide D-ribonucleotide. NAD+ + H2O <=> AMP + Nicotinamide D-ribonucleotide (R00103, EC 3.6.1.22). Catalysed by NAD+ diphosphatase: AXF14_00765.
- Nicotinamide D-ribonucleotide <=> NAD+. ATP + Nicotinamide D-ribonucleotide <=> Diphosphate + NAD+ (R00137, EC 2.7.7.18). Catalysed by nicotinate-nucleotide adenylyltransferase: AXF14_12275.
- NAD+ => NADP+. ATP + NAD+ <=> ADP + NADP+ (R00104, EC 2.7.1.23). Catalysed by NAD+ kinase: AXF14_09525.
- Nicotinamide D-ribonucleotide => Nicotinate D-ribonucleotide. Nicotinamide D-ribonucleotide + H2O <=> Nicotinate D-ribonucleotide + Ammonia (R02322, EC 3.5.1.42). Catalysed by nicotinamide-nucleotide amidase: AXF14_12760.
- Nicotinamide D-ribonucleotide => Nicotinamide-beta-riboside. Nicotinamide D-ribonucleotide + H2O <=> Nicotinamide-beta-riboside + Orthophosphate (R02323, EC 3.1.3.5). Catalysed by 5'-nucleotidase: AXF14_06275; 5'-nucleotidase: AXF14_08560.
- Nicotinamide-beta-riboside <=> Nicotinamide. Nicotinamide-beta-riboside + Orthophosphate <=> Nicotinamide + alpha-D-Ribose 1-phosphate (R02294, EC 2.4.2.1). Catalysed by purine-nucleoside phosphorylase: AXF14_00565; purine-nucleoside phosphorylase: deoD.

The pathway described above: Nicotinate and nicotinamide metabolism - Actinomyces radicidentis
KEGG pathway ard00760
Class: Metabolism > Metabolism of cofactors and vitamins

Modules complete in this genome
- NAD biosynthesis, aspartate => quinolinate => NAD (M00115)
